MapMan bin: Amino acid metabolism > pyruvate group amino acid biosynthesis > pyruvate-derived amino acids > dihydroxy-acid dehydratase
Species: Physcomitrium patens
Database: MapMan bin assignment (MapMan store resource 542)
Identifier: 4.3.2.3
Parent bin: Amino acid metabolism > pyruvate group amino acid biosynthesis > pyruvate-derived amino acids

Genes assigned to this bin (1):
- pp3c11_18700v3.1
